Organism: Pochonia chlamydosporia 170. Proteins placed by automatic annotation (unreviewed entries).

Sub-pathway: acetyl-CoA from acetate
Step 1 of 2: acetate kinase (EC 2.7.2.1). Genes: VFPPC_13862 (A0A179FGW7)
  acetate + ATP = acetyl phosphate + ADP [RHEA:11352]

Pathway: acetyl-CoA biosynthesis (metabolic intermediate biosynthesis) in Pochonia chlamydosporia 170.
